D-Amino acid metabolism - Staphylococcus felis
KEGG pathway sfq00470
Organism: Staphylococcus felis (Prokaryotes > Bacteria > Bacilli > Staphylococcus)
Genes are placed on KEGG's reference pathway by orthology. The organism may not use every step.
Only part of this genome's gene assignments is listed here.
Class: Metabolism > Metabolism of other amino acids

Staphylopine biosynthesis, L-histidine => staphylopine (module M00949, complete in this genome)
Step 1: L-Histidine <=> D-Histidine (R12313, EC 5.1.1.24). Catalysed by histidine racemase: C7J90_03765.
Step 2: D-Histidine => (2S)-2-Amino-4-{[(1R)-1-carboxy-2-(1H-imidazol-4-yl)ethyl]amino}butanoate. S-Adenosyl-L-methionine + D-Histidine <=> (2S)-2-Amino-4-{[(1R)-1-carboxy-2-(1H-imidazol-4-yl)ethyl]amino}butanoate + 5'-Methylthioadenosine (R12341, EC 2.5.1.152). Catalysed by histidine 2-aminobutanoyltransferase: C7J90_03770.
Step 3: (2S)-2-Amino-4-{[(1R)-1-carboxy-2-(1H-imidazol-4-yl)ethyl]amino}butanoate => Staphylopine. Staphylopine + NADP+ + H2O <=> (2S)-2-Amino-4-{[(1R)-1-carboxy-2-(1H-imidazol-4-yl)ethyl]amino}butanoate + Pyruvate + NADPH + H+ (R12237, EC 1.5.1.52). Catalysed by staphylopine/pseudopaline/yersinopine dehydrogenase: C7J90_03775.

Further reactions
  D-Ornithine <=> 5-Amino-2-oxopentanoic acid. D-Ornithine + 2-Oxo acid <=> 5-Amino-2-oxopentanoic acid + D-Amino acid (R02459, EC 2.6.1.21). Catalysed by D-alanine transaminase: dat (C7J90_10285).
  D-Arginine <=> 5-Guanidino-2-oxopentanoate. D-Arginine + 2-Oxo acid <=> 5-Guanidino-2-oxopentanoate + D-Amino acid (R02924, EC 2.6.1.21). Catalysed by D-alanine transaminase: dat.
  L-Alanine <=> D-Alanine (R00401, EC 5.1.1.1). Catalysed by alanine racemase: alr (C7J90_00055), C7J90_08660.
  D-Alanine <=> Pyruvate. D-Alanine + 2-Oxoglutarate <=> Pyruvate + D-Glutamate (R01148, EC 2.6.1.21). Catalysed by D-alanine transaminase: dat.
  D-Alanine => D-Alanyl-D-alanine. ATP + 2 D-Alanine <=> ADP + Orthophosphate + D-Alanyl-D-alanine (R01150, EC 6.3.2.4). Catalysed by D-alanine-D-alanine ligase: C7J90_00090.
  D-Alanine <=> Pyruvate. D-Amino acid + Pyruvate <=> 2-Oxo acid + D-Alanine (R01344, EC 2.6.1.21). Catalysed by D-alanine transaminase: dat.
  D-Glutamine => D-Glutamate. D-Glutamine + H2O <=> D-Glutamate + Ammonia (R01579, EC 3.5.1.2). Catalysed by phosphoribosylformylglycinamidine synthase subunit PurQ / glutaminase: C7J90_07145.
  D-Glutamate => UDP-N-acetylmuramoyl-L-alanyl-D-glutamate. ATP + UDP-N-acetylmuramoyl-L-alanine + D-Glutamate <=> ADP + Orthophosphate + UDP-N-acetylmuramoyl-L-alanyl-D-glutamate (R02783, EC 6.3.2.9). Catalysed by UDP-N-acetylmuramoylalanine--D-glutamate ligase: C7J90_07685.
  L-Glutamate <=> D-Glutamate (R00260, EC 5.1.1.3). Catalysed by glutamate racemase: C7J90_07535.
  L-Ornithine <=> D-Ornithine (R00672, EC 5.1.1.12). Catalysed by ornithine racemase: C7J90_00575.
  D-Phenylalanine <=> Phenylpyruvate. D-Phenylalanine + 2-Oxoglutarate <=> Phenylpyruvate + D-Glutamate (R01582, EC 2.6.1.21). Catalysed by D-alanine transaminase: dat.
  meso-2,6-Diaminoheptanedioate => L-Lysine. meso-2,6-Diaminoheptanedioate <=> L-Lysine + CO2 (R00451, EC 4.1.1.20). Catalysed by diaminopimelate decarboxylase: lysA (C7J90_08665).
  D-Lysine => 6-Amino-2-oxohexanoate. D-Lysine + 2-Oxo acid <=> 6-Amino-2-oxohexanoate + D-Amino acid (R02851, EC 2.6.1.21). Catalysed by D-alanine transaminase: dat.
  Pseudopaline + NADP+ + H2O <=> N-[(3S)-3-Amino-3-carboxypropyl]-L-histidine + 2-Oxoglutarate + NADPH + H+ (R13703). Catalysed by staphylopine/pseudopaline/yersinopine dehydrogenase: C7J90_03775.

Modules complete in this genome
  Staphylopine biosynthesis, L-histidine => staphylopine (M00949)
